Pathway: Flagellar assembly - Vibrio rotiferianus
KEGG pathway vro02040
Organism: Vibrio rotiferianus (Prokaryotes > Bacteria > other Gammaproteobacteria > Vibrio)
The steps and any description are KEGG's general ones. This genome's genes are matched to them by orthology.
Class: Cellular Processes > Cell motility

## Genes
- BSZ04_02660: flagellar hook-basal body complex protein FliE [K02408]
- BSZ04_12270: flagellar hook-basal body complex protein FliE [K02408]
- BSZ04_02655: flagellar M-ring protein FliF [K02409]
- BSZ04_12275: flagellar M-ring protein FliF [K02409]
- BSZ04_02650: flagellar motor switch protein FliG [K02410]
- BSZ04_12280: flagellar motor switch protein FliG [K02410]
- BSZ04_02645: flagellar assembly protein FliH [K02411]
- BSZ04_12285: flagellar assembly protein FliH [K02411]
- BSZ04_02640: flagellar protein export ATPase FliI [K02412; EC 7.4.2.8]
- fliI (BSZ04_12290): flagellum-specific ATP synthase FliI [K02412; EC 7.4.2.8]
- BSZ04_12295: flagellar protein FliJ [K02413]
- BSZ04_12300: flagellar hook-length control protein FliK [K02414]
- BSZ04_02740: flagellar protein [K02415]
- fliL (BSZ04_12305): flagellar basal body-associated protein FliL [K02415]
- BSZ04_24030: flagellar basal body-associated protein FliL [K02415]
- BSZ04_12310: flagellar motor switch protein FliM [K02416]
- BSZ04_02680: flagellar motor switch protein FliN [K02417]
- BSZ04_12315: flagellar motor switch protein FliN [K02417]
- BSZ04_12320: flagellar biosynthetic protein FliO [K02418]
- BSZ04_02685: flagellar biosynthetic protein FliP [K02419]
- BSZ04_12325: flagellar biosynthetic protein FliP [K02419]
- BSZ04_02690: flagellar biosynthetic protein FliQ [K02420]
- BSZ04_12330: flagellar export apparatus protein FliQ [K02420]
- BSZ04_02695: flagellar biosynthetic protein FliR [K02421]
- BSZ04_12335: flagellar biosynthetic protein FliR [K02421]
- BSZ04_02705: flagellar biosynthesis protein FlhA [K02400]
- BSZ04_12345: flagellar biosynthesis protein FlhA [K02400]
- BSZ04_02700: flagellar biosynthesis protein FlhB [K02401]
- BSZ04_12340: flagellar biosynthesis protein FlhB [K02401]
- BSZ04_02880: flagella basal body P-ring formation protein FlgA [K02386]
- BSZ04_19555: flagella basal body P-ring formation protein FlgA [K02386]
- BSZ04_02875: flagellar basal-body rod protein FlgB [K02387]
- flgB (BSZ04_19540): flagellar basal body rod protein FlgB [K02387]
- BSZ04_02870: flagellar basal body rod protein FlgC [K02388]
- BSZ04_19535: flagellar basal body rod protein FlgC [K02388]
- flgD (BSZ04_02865): flagellar basal body rod modification protein [K02389]
- BSZ04_19530: flagellar biosynthesis protein FlgD [K02389]
- flgE (BSZ04_02860): flagellar hook protein FlgE [K02390]
- BSZ04_19525: flagellar hook protein FlgE [K02390]
- BSZ04_02855: flagellar basal-body rod protein FlgF [K02391]
- BSZ04_19520: flagellar biosynthesis protein FlgF [K02391]
- BSZ04_02850: flagellar basal-body rod protein FlgG [K02392]
- BSZ04_19515: flagellar basal-body rod protein FlgG [K02392]
- BSZ04_02845: flagellar basal body L-ring protein [K02393]
- BSZ04_19510: flagellar basal body L-ring protein [K02393]
- BSZ04_02840: flagellar biosynthesis protein FlgI [K02394]
- BSZ04_19505: flagellar biosynthesis protein FlgI [K02394]
- BSZ04_02835: flagellar protein [K02395]
- BSZ04_19500: flagellar rod assembly protein/muramidase FlgJ [K02395]
- BSZ04_02830: flagellar hook-associated protein FlgK [K02396]
- BSZ04_19495: flagellar hook-associated protein FlgK [K02396]
- BSZ04_02825: flagellar hook-associated protein 3 [K02397]
- BSZ04_19490: flagellar hook-associated protein 3 [K02397]
- BSZ04_19575: hypothetical protein [K24344]
- BSZ04_19570: flagellar biosynthesis protein FlgP [K09860]
- BSZ04_19580: flagellar basal-body protein [K24343]
- BSZ04_09335: flagellar protein MotX [K21217]
- BSZ04_02670: flagellar protein MotY [K21218]
- BSZ04_12905: flagellar protein MotY [K21218]
- BSZ04_02715: Lateral flagellin [K02406]
- BSZ04_12220: flagellin [K02406]
- BSZ04_12225: flagellin [K02406]
- BSZ04_12230: flagellin B [K02406]
- BSZ04_19470: flagellin [K02406]
- BSZ04_19475: flagellin [K02406]
- BSZ04_19485: flagellin [K02406]
- BSZ04_02720: flagellar hook-associated protein [K02407]
- fliD (BSZ04_12240): flagellar filament capping protein FliD [K02407]
- BSZ04_02725: flagellar export chaperone FliS [K02422]
- BSZ04_12250: flagellar export chaperone FliS [K02422]
- BSZ04_02750: flagellar motor stator protein MotA [K02556]
- BSZ04_20065: flagellar motor protein PomA [K02556]
- BSZ04_02755: chemotaxis protein [K02557]
- motB (BSZ04_20060): flagellar motor protein MotB [K02557]
- BSZ04_02885: flagellar biosynthesis anti-sigma factor FlgM [K02398]
- BSZ04_19560: flagellar biosynthesis anti-sigma factor FlgM [K02398]
- BSZ04_02890: hypothetical protein [K02399]
- BSZ04_19565: molecular chaperone [K02399]
- BSZ04_21450: RNA polymerase sigma factor RpoD [K03086]
- BSZ04_12255: sigma-54-dependent Fis family transcriptional regulator [K10941]
- BSZ04_10040: RNA polymerase factor sigma-54 [K03092]
- BSZ04_02665: AAA family ATPase [K10943]
- BSZ04_12265: sigma-54-dependent Fis family transcriptional regulator [K10943]
- BSZ04_02745: RNA polymerase subunit sigma [K02405]
- BSZ04_12360: RNA polymerase sigma factor FliA [K02405]
